Organism: Ananas comosus
Source: MapMan bin assignment (PLAZA 5.0)

Genes assigned to this bin (1):
- Aco021882

MapMan bin: Photosynthesis > photophosphorylation > cytochrome b6/f complex > apocytochrome f component PetA
Identifier: 1.1.2.1
Parent bin: Photosynthesis > photophosphorylation > cytochrome b6/f complex
